GMP biosynthesis via salvage pathway in Enterococcus dispar ATCC 51266

Class: Purine metabolism. Proteins placed by automatic annotation (unreviewed entries).

Sub-pathway: GMP from guanine
Step 1 of 1: hypoxanthine phosphoribosyltransferase (EC 2.4.2.8). Genes: OMK_01900 (S0KIU3)
  GMP + diphosphate = guanine + 5-phospho-alpha-D-ribose 1-diphosphate [RHEA:25424]
  IMP + diphosphate = hypoxanthine + 5-phospho-alpha-D-ribose 1-diphosphate [RHEA:17973]
